Glycolysis in Brugia malayi

Class: Carbohydrate degradation. Proteins placed by automatic annotation (unreviewed entries).

Sub-pathway: D-glyceraldehyde 3-phosphate and glycerone phosphate from D-glucose
Step 1 of 4: hexokinase (EC 2.7.1.1); glucokinase (EC 2.7.1.2). Genes: Bma-hxk-1.2 (A0A4E9FFP8), Bma-hxk-2 (A0A4E9FGA9), Bma-hxk-3 (A0A5S6PFC1)
  D-glucose + ATP = D-glucose 6-phosphate + ADP + H(+) [RHEA:17825]
  a D-hexose + ATP = a D-hexose 6-phosphate + ADP + H(+) [RHEA:22740]
  D-fructose + ATP = D-fructose 6-phosphate + ADP + H(+) [RHEA:16125]
Step 1 of 4: hexokinase (EC 2.7.1.1); glucokinase (EC 2.7.1.2); mannokinase (EC 2.7.1.7). Genes: bma-hxk-1.1 (Bm12811, A0A0I9N7U3), A0A4E9FWV5
  D-glucose + ATP = D-glucose 6-phosphate + ADP + H(+) [RHEA:17825]
  a D-hexose + ATP = a D-hexose 6-phosphate + ADP + H(+) [RHEA:22740]
  D-fructose + ATP = D-fructose 6-phosphate + ADP + H(+) [RHEA:16125]
  D-mannose + ATP = D-mannose 6-phosphate + ADP + H(+) [RHEA:11028]
Step 2 of 4: glucose-6-phosphate isomerase (EC 5.3.1.9). Genes: pgi (A0A4E9FHX4)
  alpha-D-glucose 6-phosphate = beta-D-fructose 6-phosphate [RHEA:11816]
Step 3 of 4: 6-phosphofructokinase (EC 2.7.1.11). Genes: Bm8557 (A0A0H5S2N9), Bm7089 (A0A0K0JQW2), A0A4E9EWP4
  beta-D-fructose 6-phosphate + ATP = beta-D-fructose 1,6-bisphosphate + ADP + H(+) [RHEA:16109]
Step 4 of 4: fructose-bisphosphate aldolase (EC 4.1.2.13). Genes: bma-aldo-2 (Bm3135, A0A0H5S304), bma-aldo-1 (Bm5580, A0A0H5S7G0)
  beta-D-fructose 1,6-bisphosphate = D-glyceraldehyde 3-phosphate + dihydroxyacetone phosphate [RHEA:14729]

Sub-pathway: D-glyceraldehyde 3-phosphate from glycerone phosphate
Step 1 of 1: triose-phosphate isomerase (EC 5.3.1.1). Genes: bma-tpi-1 (Bm13880, A0A0J9YA50)
  D-glyceraldehyde 3-phosphate = dihydroxyacetone phosphate [RHEA:18585]

Sub-pathway: pyruvate from D-glyceraldehyde 3-phosphate
Step 1 of 5: glyceraldehyde-3-phosphate dehydrogenase (phosphorylating) (EC 1.2.1.12); glyceraldehyde-3-phosphate dehydrogenase (NAD(P)(+)) (phosphorylating) (EC 1.2.1.59). Genes: Bm5699 (A0A0J9XXG7), A0A4E9FA01
  D-glyceraldehyde 3-phosphate + phosphate + NAD(+) = (2R)-3-phospho-glyceroyl phosphate + NADH + H(+) [RHEA:10300]
Step 2 of 5: phosphoglycerate kinase (EC 2.7.2.3). Genes: bma-pgk-1 (Bm13839, A0A0H5S3P5)
  (2R)-3-phosphoglycerate + ATP = (2R)-3-phospho-glyceroyl phosphate + ADP [RHEA:14801]
Step 5 of 5: pyruvate kinase (EC 2.7.1.40). Genes: Bma-pyk-2.2 (Bm10221, A0A0H5S8I5), Bma-pyk-2.3 (Bm10222, A0A0J9XXB1), Bma-pyk-1 (A0A0K0JAY7), A0A4E9FIV0
  pyruvate + ATP = phosphoenolpyruvate + ADP + H(+) [RHEA:18157]

Not placed at a step:
Other members. Genes: A2IBS9, iPGM (Q4VWF7), W5XWA0, A0A4E9FFP9, Bm1_24115 (A0A4E9FFQ5)
